Purine salvage in Allomuricauda ruestringensis DSM 13258

Genome GCF_000224085.1 (Bacteroidota); 4 of 5 orthologous groups present.

- DeoD, Purine-nucleoside phosphorylase (COG0813; EC 2.4.2.1): MURRU_RS11025 (WP_014033551.1, 234 aa)
- XapA, Purine nucleoside phosphorylase (COG0005; EC 2.4.2.1): MURRU_RS04535 (WP_014032244.1, 271 aa)
- Apt, Adenine/guanine phosphoribosyltransferases (COG0503; EC 2.4.2.7): MURRU_RS02070 (WP_014031756.1, 170 aa)
- HptA, Hypoxanthine-guanine phosphoribosyltransferase (COG0634; EC 2.4.2.8): MURRU_RS17580 (WP_014032040.1, 368 aa)
Not found in this genome: Hpt1 (COG2236)
